L-alanine degradation via dehydrogenase pathway in Microbispora cellulosiformans

Class: Amino-acid degradation. Proteins placed by automatic annotation (unreviewed entries).

Sub-pathway: NH(3) and pyruvate from L-alanine
Step 1 of 1: alanine dehydrogenase (EC 1.4.1.1). Genes: ald (F5972_32630, A0A5J5JW25), ald (F5972_00985, A0A5J5KBU2)
  L-alanine + NAD(+) + H2O = pyruvate + NH4(+) + NADH + H(+) [RHEA:18405]
